Cell cycle organisation > DNA replication > telomere replication > telomerase ribonucleoprotein complex > associated component POT
Elaeis guineensis, MapMan bin assignment (PLAZA 5.0)

Identifier: 13.2.5.1.2
Parent bin: Cell cycle organisation > DNA replication > telomere replication > telomerase ribonucleoprotein complex

Genes assigned to this bin (2):
- p5.00_sc00008_p0088
- p5.00_sc00019_p0235
